A KEGG organism pathway
Organism: Gulosibacter sediminis (Prokaryotes > Bacteria > Actinomycetota > Gulosibacter)
Derived from the reference map by orthology, which does not show that the pathway is active here.

Interactions and regulation (reference wiring, genes placed by orthology)
- Key: -> activation, -| inhibition, => induced expression, =| repressed expression, --- binding, -+- dissociation, ..> indirect effect, -/- lost interaction, ... state change.
- M3M28_00290 [penP] -| beta-Lactam antibiotics
- beta-Lactam antibiotics -| M3M28_07405 [ftsI]
- beta-Lactam antibiotics -> M3M28_09550 [oppA] group (M3M28_09550 [oppA], M3M28_09545 [oppB], M3M28_09540 [oppC], M3M28_09535 [oppF]) (indirect effect)
- beta-Lactam antibiotics -> M3M28_11745 [blaR1]

Genes
- M3M28_09550: ABC transporter substrate-binding protein [K15580]
- M3M28_09545: ABC transporter permease [K15581]
- M3M28_09540: ABC transporter permease [K15582]
- M3M28_09535: ABC transporter ATP-binding protein [K10823]
- M3M28_11745: M56 family metallopeptidase [K02172]
- M3M28_00290: class A beta-lactamase-related serine hydrolase [K17836; EC 3.5.2.6]
- M3M28_07405: penicillin-binding protein 2 [K03587; EC 3.4.16.4]

Name of this pathway: beta-Lactam resistance - Gulosibacter sediminis
KEGG pathway gsd01501
Class: Human Diseases > Drug resistance: antimicrobial

The beta-lactam antibiotics are the most widely used group of antibiotics, which exert their effect by interfering with the structural crosslinking of peptidoglycans in bacterial cell walls. Over the past decades, a rapid increase in the number of beta-lactam-resistant clinical isolates is observed. Bacterial resistance to beta-lactam antibiotics can be achieved by any of the following strategies: producing inactivating enzymes called beta-lactamases, altering the beta-lactam targets of penicillin-binding proteins (PBPs), reducing transport of beta-lactams into the periplasmic space via changes in porins, and using the mechanisms for exclusion of beta-lactams by way of efflux pumps. Resistance may result from intrinsic properties of organisms, through gene mutations, and through plasmid- and transposon-specified genes.
